Siroheme biosynthesis in Modicisalibacter muralis

Class: Porphyrin-containing compound metabolism. Proteins placed by automatic annotation (unreviewed entries).

Other members. Genes: SAMN05661010_00934 (A0A1G9HV93), SAMN05661010_02584 (A0A1G9MZL2)
